7,8-dihydroneopterin triphosphate biosynthesis in Terracoccus luteus

Class: Cofactor biosynthesis. Proteins placed by automatic annotation (unreviewed entries).

Sub-pathway: 7,8-dihydroneopterin triphosphate from GTP
Step 1 of 1: GTP cyclohydrolase I (EC 3.5.4.16). Genes: folE (DFJ68_2442, A0A495Y3T4)
  GTP + H2O = 7,8-dihydroneopterin 3'-triphosphate + formate + H(+) [RHEA:17473]
